One subsystem of EMBL GEMs Halonatronum saccharophilum DSM 13868, a genome-scale metabolic model of Halonatronum saccharophilum DSM 13868: 10 reactions and 9 genes.
The model file names no subsystems; reactions are grouped by the subsystem or pathway that their identifiers have in BiGG, VMH, KEGG or MetaCyc, so a group may be only a fragment of its pathway.

reaction | equation | compartment | EC | gene rule | PMID
Acetate kinase | Acetate + ATP <-> Acetyl phosphate + ADP | cytosol | 2.7.2.15 | WP_027340542.1 | -
Phosphotransacetylase | Acetyl-CoA + Phosphate <-> Acetyl phosphate + CoA | cytosol | 2.3.1.8 | WP_027340543.1 | -
Lactate racemase | L-Lactate <-> D-Lactate | cytosol | 5.1.2.1 | WP_027340392.1 | -
Sodium transport out via ABC system | ATP [cytosol] + H2O [cytosol] + Sodium [cytosol] -> ADP [cytosol] + H+ [cytosol] + Phosphate [cytosol] + Sodium [extracellular space] | several | 3.6.3.15, 3.6.3.7 | WP_027339732.1 and WP_035571506.1 | -
Oxaloacetate decarboxylase | H+ + Oxaloacetate -> CO2 + Pyruvate | cytosol | 4.1.1.3 | WP_027340165.1 | -
Pyruvate formate lyase | CoA + Pyruvate -> Acetyl-CoA + Formate | cytosol | 2.3.1.54 | WP_027339646.1 or (WP_027339645.1 and WP_027339646.1) | -
Acetaldehyde dehydrogenase (acetylating) | Acetaldehyde + CoA + NAD+ <-> Acetyl-CoA + H+ + NADH | cytosol | 1.2.1.10 | WP_084804529.1 | -
Acetaldehyde dehydrogenase | Acetyl-CoA + 2 H+ + 2 NADH -> CoA + Ethanol + 2 NAD+ | cytosol | - | WP_084804529.1 | -
Alcohol dehydrogenase (ethanol) | Ethanol + NAD+ <-> Acetaldehyde + H+ + NADH | cytosol | 1.1.1.71 | WP_084804529.1 | -
Alcohol dehydrogenase  reverse rxn  acetaldehyde   ethanol | Acetaldehyde + H+ + NADH -> Ethanol + NAD+ | cytosol | 1.1.1.71 | WP_084804529.1 | -

Subsystem: Pyruvate metabolism